L-isoleucine biosynthesis in Anaerotalea alkaliphila

Class: Amino-acid biosynthesis. Proteins placed by automatic annotation (unreviewed entries).

Sub-pathway: 2-oxobutanoate from L-threonine
Step 1 of 1: threonine ammonia-lyase (EC 4.3.1.19). Genes: GXN74_10505 (A0A7X5HX89)
  L-threonine = 2-oxobutanoate + NH4(+) [RHEA:22108]

Sub-pathway: 2-oxobutanoate from pyruvate
Step 1 of 3: (R)-citramalate synthase (EC 2.3.3.21). Genes: GXN74_07645 (A0A7X5HVZ7)
  pyruvate + acetyl-CoA + H2O = (3R)-citramalate + CoA + H(+) [RHEA:19045]

Sub-pathway: L-isoleucine from 2-oxobutanoate
Step 1 of 4: acetolactate synthase (EC 2.2.1.6). Genes: ilvB (GXN74_07485, A0A7X5HW70), ilvN (GXN74_07635, A0A7X5HW92), ilvB (GXN74_07660, A0A7X5KM64)
  2 pyruvate + H(+) = (2S)-2-acetolactate + CO2 [RHEA:25249]
Step 2 of 4: ketol-acid reductoisomerase (NADP(+)) (EC 1.1.1.86); ketol-acid reductoisomerase [NAD(P)(+)] (EC 1.1.1.383). Genes: ilvC (GXN74_07640, A0A7X5HVV8)
  (2R)-2,3-dihydroxy-3-methylbutanoate + NADP(+) = (2S)-2-acetolactate + NADPH + H(+) [RHEA:22068]
  (2R,3R)-2,3-dihydroxy-3-methylpentanoate + NADP(+) = (S)-2-ethyl-2-hydroxy-3-oxobutanoate + NADPH + H(+) [RHEA:13493]
Step 3 of 4: dihydroxy-acid dehydratase (EC 4.2.1.9). Genes: ilvD (GXN74_07655, A0A7X5HVW6)
  (2R)-2,3-dihydroxy-3-methylbutanoate = 3-methyl-2-oxobutanoate + H2O [RHEA:24809]
  (2R,3R)-2,3-dihydroxy-3-methylpentanoate = (S)-3-methyl-2-oxopentanoate + H2O [RHEA:27694]
Step 4 of 4: branched-chain-amino-acid transaminase (EC 2.6.1.42). Genes: GXN74_09600 (A0A7X5HWK3)
  L-valine + 2-oxoglutarate = 3-methyl-2-oxobutanoate + L-glutamate [RHEA:24813]
  L-leucine + 2-oxoglutarate = 4-methyl-2-oxopentanoate + L-glutamate [RHEA:18321]
  L-isoleucine + 2-oxoglutarate = (S)-3-methyl-2-oxopentanoate + L-glutamate [RHEA:24801]
